Adamts12
Organism: Mus musculus (translated from human by orthology)
Evidence: text mining, prediction, high-throughput screens or automatic expansion of pathway diagrams; not curated as such by hand
Identifier: Q811B3
Protein name: A disintegrin and metalloproteinase with thrombospondin motifs 12

Text-mined or predicted regulation:
Transcription factors without a cited paper, each regulates transcription of Adamts12: Bmal1, Mafk, Runx3 [ReMap, DoRothEA confidence D]; Cebpa, Ctcf, Egr1, Esr1, Ets1, Foxa1, Gata2, Gata3, Hnf4a, Prdm14, Stat1, Tfap2c [PAZAR, DoRothEA confidence D]; Ep300 [ENCODE-distal]